Organism: Cucumis sativus L.
Source: MapMan bin assignment (PLAZA 5.0)

Genes assigned to this bin (2):
- CsaV3_1G008800
- CsaV3_5G031180

MapMan bin: Protein biosynthesis > ribosome biogenesis > large ribosomal subunit (LSU) > LSU proteome > component RPL27a
Identifier: 17.1.2.1.28
Parent bin: Protein biosynthesis > ribosome biogenesis > large ribosomal subunit (LSU) > LSU proteome
